2763656.3 (emmamglass/ProbioticsAndWomensHealth): Nicotinate and nicotinamide metabolism
Organism: Guopingia tenuis
12 reactions and 13 genes.
The model file names no subsystems; reactions are grouped by the subsystem or pathway that their identifiers have in BiGG, VMH, KEGG or MetaCyc, so a group may be only a fragment of its pathway.
Identifiers like has:Halsa_0295 are KEGG genes, often of other species, which seem to stand in for this genome's matching genes.

1. 2,5-Dihydroxypyridine:Oxygen 5,6-Oxidoreductase, EC 1.13.11.9
   2,5-Dihydroxypyridine + O2 → N-Formyl maleamic acid + H+  (cytosol)
   Genes: has:Halsa_0295

2. Rxnbwi-19.X, EC 2.7.1.23
   ATP + NAD ⇌ NADP + ADP + H+  (cytosol)
   Genes: toc:Toce_1304

3. Nicotinamidase, EC 3.5.1.19, 3.5.1.4
   Nicotinamide + H2O ⇌ Niacin + NH3  (cytosol)
   Genes: thy:A3L12_00405

4. Nicotinate Phosphoribosyltransferase, EC 2.4.2.11
   PPi + Nicotinate ribonucleotide ⇌ PRPP + Niacin  (cytosol)
   Genes: cmiu:B1H56_05055 or aaxa:NCTC10138_01451

5. NAD diphosphatase, EC 3.6.1.22, 3.6.1.9
   H2O + NAD → AMP + 2 H+ + Nicotinamide ribonucleotide  (cytosol)
   Genes: amu:Amuc_0571

6. Atp:Nicotinamide-Nucleotide Adenylyltransferase, Nucleus, EC 2.7.7.1, 2.7.7.18
   Nicotinamide ribonucleotide + ATP ⇌ NAD + PPi  (cytosol)
   Genes: mul:MUL_3692 or ccl:Clocl_3056 or obj:EIO64_03080

7. Nicotinamide ribonucleotide phosphohydrolase, EC 3.1.3.5
   H2O + Nicotinamide ribonucleotide ⇌ N-Ribosylnicotinamide + Phosphate  (cytosol)
   Genes: cpas:Clopa_3896 or taf:THA_973

8. Nicotinamide-D-ribonucleotide amidohydrolase, EC 3.5.1.42
   H2O + Nicotinamide ribonucleotide ⇌ NH3 + Nicotinate ribonucleotide  (cytosol)
   Genes: cmiu:B1H56_03590

9. Atp:Nicotinamide-Nucleotide Adenylyltransferase, Nucleus, EC 2.7.7.1, 2.7.7.18
   Nicotinate ribonucleotide + ATP → Deamido-NAD + PPi  (cytosol)
   Genes: mul:MUL_3692 or ccl:Clocl_3056 or obj:EIO64_03080

10. Deamino-NAD+ nucleotidohydrolase, EC 3.6.1.22, 3.6.1.9
   H2O + Deamido-NAD ⇌ AMP + 2 H+ + Nicotinate ribonucleotide  (cytosol)
   Genes: amu:Amuc_0571

11. Nicotinate D-ribonucleotide phosphohydrolase, EC 3.1.3.5
   H2O + Nicotinate ribonucleotide → Nicotinate D-ribonucleoside + Phosphate  (cytosol)
   Genes: cpas:Clopa_3896 or taf:THA_973

12. Nad(+) Synthetase, EC 6.3.1.5, 6.3.5.1
   ATP + NH3 + Deamido-NAD → NAD + PPi + AMP + 2 H+  (cytosol)
   Genes: cmiu:B1H56_07685

Genes: mul:MUL_3692, ccl:Clocl_3056, obj:EIO64_03080, has:Halsa_0295, toc:Toce_1304, cpas:Clopa_3896, taf:THA_973, thy:A3L12_00405, amu:Amuc_0571, cmiu:B1H56_03590, cmiu:B1H56_07685, cmiu:B1H56_05055, aaxa:NCTC10138_01451